Organism: Ferrimonas aestuarii. Proteins placed by automatic annotation (unreviewed entries).

Member. Genes: hypF (FCL42_11110, A0A4U1BME8)
  C-terminal L-cysteinyl-[HypE protein] + carbamoyl phosphate + ATP + H2O = C-terminal S-carboxamide-L-cysteinyl-[HypE protein] + AMP + phosphate + diphosphate + H(+) [RHEA:55636]

Pathway: [NiFe] hydrogenase maturation (protein modification) in Ferrimonas aestuarii.
